L-valine degradation in Mycobacterium haemophilum

Class: Amino-acid degradation. Proteins placed by automatic annotation (unreviewed entries).

Member: 3-hydroxyisobutyrate dehydrogenase (EC 1.1.1.31). Genes: ABH38_14995 (A0A0I9U0P0)
  3-hydroxy-2-methylpropanoate + NAD(+) = 2-methyl-3-oxopropanoate + NADH + H(+) [RHEA:17681]
